MapMan bin: Multi-process regulation > circadian clock system > morning element regulation
Species: Secale cereale
Database: MapMan bin assignment (PLAZA 5.0)
Identifier: 27.1.5
Parent bin: Multi-process regulation > circadian clock system
Child terms with annotated genes: Multi-process regulation > circadian clock system > morning element regulation > activation factor (TCP20) (1); Multi-process regulation > circadian clock system > morning element regulation > repression factor (CHE) (2); Multi-process regulation > circadian clock system > morning element regulation > repression factor (TZP) (1)

Multi-process regulation > circadian clock system > morning element regulation > activation factor (TCP20) (1):
- GWHGASIY017734

Multi-process regulation > circadian clock system > morning element regulation > repression factor (CHE) (2):
GWHGASIY010728, GWHGASIY017649

Multi-process regulation > circadian clock system > morning element regulation > repression factor (TZP) (1):
GWHGASIY016150
